Chorismate biosynthesis in Anaerotignum neopropionicum

Class: Metabolic intermediate biosynthesis. Proteins placed by automatic annotation (unreviewed entries).

Sub-pathway: chorismate from D-erythrose 4-phosphate and phosphoenolpyruvate
Step 2 of 7: 3-dehydroquinate synthase (EC 4.2.3.4). Genes: aroB (CLNEO_13260, A0A136WFS6)
  7-phospho-2-dehydro-3-deoxy-D-arabino-heptonate = 3-dehydroquinate + phosphate [RHEA:21968]
Step 3 of 7: 3-dehydroquinate dehydratase (EC 4.2.1.10). Genes: aroQ (CLNEO_13220, A0A136WFQ4)
  3-dehydroquinate = 3-dehydroshikimate + H2O [RHEA:21096]
Step 5 of 7: shikimate kinase (EC 2.7.1.71). Genes: aroE (CLNEO_13830, A0A136WFS9)
  shikimate + ATP = 3-phosphoshikimate + ADP + H(+) [RHEA:13121]
Step 6 of 7: 3-phosphoshikimate 1-carboxyvinyltransferase (EC 2.5.1.19). Genes: aroA (CLNEO_13250, A0A136WFS5)
  3-phosphoshikimate + phosphoenolpyruvate = 5-O-(1-carboxyvinyl)-3-phosphoshikimate + phosphate [RHEA:21256]
Step 7 of 7: chorismate synthase (EC 4.2.3.5). Genes: aroC (CLNEO_13240, A0A136WG26)
  5-O-(1-carboxyvinyl)-3-phosphoshikimate = chorismate + phosphate [RHEA:21020]
